DTDP-L-rhamnose biosynthesis in Limimaricola hongkongensis DSM 17492

Class: Carbohydrate biosynthesis. Proteins placed by automatic annotation (unreviewed entries).

Member: dTDP-4-dehydrorhamnose 3,5-epimerase (EC 5.1.3.13). Genes: Lokhon_02163 (A0A017H9U4)
  dTDP-4-dehydro-6-deoxy-alpha-D-glucose = dTDP-4-dehydro-beta-L-rhamnose [RHEA:16969]
Member: dTDP-4-dehydrorhamnose reductase (EC 1.1.1.133). Genes: Lokhon_02164 (A0A017H8C2)
  dTDP-beta-L-rhamnose + NADP(+) = dTDP-4-dehydro-beta-L-rhamnose + NADPH + H(+) [RHEA:21796]
